Protein lipoylation via endogenous pathway in Humibacillus xanthopallidus

Class: Protein modification. Proteins placed by automatic annotation (unreviewed entries).

Sub-pathway: protein N(6)-(lipoyl)lysine from octanoyl-[acyl-carrier-protein]
Step 1 of 2: lipoyl(octanoyl) transferase (EC 2.3.1.181). Genes: lipB (FBY41_2998, A0A543HX53)
  octanoyl-[ACP] + L-lysyl-[protein] = N(6)-octanoyl-L-lysyl-[protein] + holo-[ACP] + H(+) [RHEA:17665]
Step 2 of 2: lipoyl synthase (EC 2.8.1.8). Genes: lipA (FBY41_2994, A0A543HXC9)
  [[Fe-S] cluster scaffold protein carrying a second [4Fe-4S](2+) cluster] + N(6)-octanoyl-L-lysyl-[protein] + 2 oxidized [2Fe-2S]-[ferredoxin] + 2 S-adenosyl-L-methionine + 4 H(+) = [[Fe-S] cluster scaffold protein] + N(6)-[(R)-dihydrolipoyl]-L-lysyl-[protein] + 4 Fe(3+) + 2 hydrogen sulfide + 2 5'-deoxyadenosine + 2 L-methionine + 2 reduced [2Fe-2S]-[ferredoxin] [RHEA:16585]
